Organism: Avicennia marina
Source: MapMan bin assignment (PLAZA 5.0)

Genes assigned to this bin (21):
MSTRG.10596 MSTRG.11052 MSTRG.11540 MSTRG.11541 MSTRG.12170 MSTRG.13155 MSTRG.13740 MSTRG.14645 MSTRG.15971 MSTRG.17239 MSTRG.20803 MSTRG.22662 MSTRG.23202 MSTRG.27129 MSTRG.28206 MSTRG.4333 MSTRG.4873 MSTRG.6901 MSTRG.7234 MSTRG.8754 MSTRG.9708

MapMan bin: RNA biosynthesis > transcriptional regulation > Homeobox  transcription factor superfamily > transcription factor (HD-ZIP IV)
Identifier: 15.5.3.3
Parent bin: RNA biosynthesis > transcriptional regulation > Homeobox  transcription factor superfamily
